Betalain biosynthesis - Ipomoea triloba (trilobed morning glory)
KEGG pathway itr00965
Organism: Ipomoea triloba (trilobed morning glory) (Eukaryotes > Plants > Eudicots > Morning-glory family)
Derived from the reference map by orthology, which does not show that the pathway is active here.
Class: Metabolism > Biosynthesis of other secondary metabolites

Betalains are water-soluble nitrogen-containing pigments that are present in plants belonging to the order Caryophyllales (such as cactus and amaranth families) and in higher fungi. They contain betalamic acid as the chromophore and are classified into two types: betacyanins and betaxanthins. Betacyanins contain a cyclo-DOPA residue and exhibit red/violet coloration, while betaxanthins contain different amino acids or amino side chains and exhibit a yellow/orange coloration. The condensation of betalamic acid with amino acids (including cyclo-DOPA or amines) in plants is a spontaneous reaction, not an enzyme-catalyzed reaction.

Reactions
  3,4-Dihydroxy-L-phenylalanine => 4,5-seco-Dopa. 3,4-Dihydroxy-L-phenylalanine + Oxygen <=> 4,5-seco-Dopa (R08836, EC 1.13.11.-). Catalysed by 4,5-DOPA dioxygenase extradiol: 115999624.
  3,4-Dihydroxy-L-phenylalanine => Dopamine. 3,4-Dihydroxy-L-phenylalanine <=> Dopamine + CO2 (R02080, EC 4.1.1.28). Catalysed by aromatic-L-amino-acid/L-tryptophan decarboxylase: 116003616, 116010113, 116011296.
